L-histidine degradation into L-glutamate in Propithecus coquereli

Class: Amino-acid degradation. Proteins placed by automatic annotation (unreviewed entries).

Sub-pathway: N-formimidoyl-L-glutamate from L-histidine
Step 1 of 3: histidine ammonia-lyase (EC 4.3.1.3). Genes: ENSPCOG00000027988.1 (A0A2K6GWD2)
  L-histidine = trans-urocanate + NH4(+) [RHEA:21232]
Step 3 of 3: imidazolonepropionase (EC 3.5.2.7). Genes: ENSPCOG00000010352.1 (A0A2K6ENZ2)
  4-imidazolone-5-propanoate + H2O = N-formimidoyl-L-glutamate [RHEA:23660]

Not placed at a step:
Other members. Genes: ENSPCOG00000021020.1 (A0A2K6FWB7)
